[NiFe] hydrogenase maturation in Amycolatopsis xylanica

Class: Protein modification. Proteins placed by automatic annotation (unreviewed entries).

Member. Genes: SAMN05421504_104149 (A0A1H3G8X6)
  C-terminal L-cysteinyl-[HypE protein] + carbamoyl phosphate + ATP + H2O = C-terminal S-carboxamide-L-cysteinyl-[HypE protein] + AMP + phosphate + diphosphate + H(+) [RHEA:55636]
